# Corynebacterium sp. 1864

Carbohydrate-active enzymes of this genome, by CAZy family (locus or protein name [GenBank protein]).
Taxonomy ID: 2820399
Lineage: cellular organisms; Bacteria; Bacillati; Actinomycetota; Actinomycetes; Mycobacteriales; Corynebacteriaceae; Corynebacterium; unclassified Corynebacterium
Glycoside Hydrolases (GH) in 17 proteins; GlycosylTransferases (GT) in 27 proteins; Carbohydrate Esterases (CE) in 6 proteins; Carbohydrate-Binding Modules (CBM) in 3 proteins

GH3 (1): J5O04_00375 [QTH59645.1]
GH13 (6): J5O04_03610 [QTH60225.1]; J5O04_02195 [QTH59977.1]; J5O04_06365 (TreY) [QTH58492.1]; J5O04_03605 [QTH60224.1]; J5O04_09330 [QTH59005.1]; J5O04_10345 (TreS) [QTH59193.1]
GH25 (1): J5O04_00700 [QTH59702.1]
GH32 (1): J5O04_06200 [QTH60684.1]
GH76 (1): J5O04_00020 [QTH59578.1]
GH77 (1): J5O04_10325 (MalQ) [QTH59189.1]
GHnc (3): J5O04_05165 [QTH60502.1]; J5O04_05805 [QTH60618.1]; J5O04_05040 [QTH60480.1]
GT1 (1): J5O04_01045 [QTH59765.1]
GT2 (6): J5O04_08360 [QTH58848.1]; J5O04_04545 [QTH60400.1]; J5O04_02925 [QTH60104.1]; J5O04_02930 [QTH60105.1]; J5O04_00495 [QTH59667.1]; J5O04_00640 [QTH59692.1]
GT4 (7): J5O04_10895 [QTH59295.1]; J5O04_07485 [QTH58688.1]; J5O04_00400 [QTH59649.1]; J5O04_03305 [QTH60171.1]; J5O04_06205 (GlgA) [QTH60685.1]; J5O04_09870 [QTH59107.1]; J5O04_03060 (MshA) [QTH60128.1]
GT20 (1): J5O04_11995 [QTH59485.1]
GT28 (1): J5O04_09750 (MurG) [QTH59083.1]
GT35 (1): J5O04_06490 (GlgP) [QTH58515.1]
GT39 (1): J5O04_05515 [QTH60566.1]
GT51 (2): J5O04_02680 [QTH60058.1]; J5O04_02165 [QTH59972.1]
GT53 (1): J5O04_00690 [QTH59700.1]
GT81 (1): J5O04_06180 [QTH60784.1]
GT85 (1): J5O04_00685 [QTH59699.1]
GT87 (2): J5O04_09840 [QTH59101.1]; J5O04_09115 [QTH58967.1]
GT119 (2): J5O04_09755 [QTH59084.1]; J5O04_01245 [QTH59801.1]
CE1 (3): J5O04_00475 [QTH59663.1]; J5O04_00480 [QTH59664.1]; J5O04_01085 [QTH59773.1]
CE9 (1): J5O04_11425 [QTH59391.1]
CE14 (2): J5O04_05860 (McA) [QTH60628.1]; J5O04_06115 (MshB) [QTH60671.1]
CBM48+GH13 (3): J5O04_09335 (GlgB) [QTH59006.1]; J5O04_06335 (TreZ) [QTH58488.1]; J5O04_06380 (GlgX) [QTH58495.1]